Minicystis-rosea (paromita98/RECONSTRUCTION-OF-GENOME-SCALE-METABOLIC-MODEL): PWY-8427
Organism: Minicystis rosea
25 reactions and 8 genes.

reaction | equation | compartment | EC | gene rule | PMID
rxn05329_c0: (3R)-3-Hydroxybutanoyl-[acyl-carrier-protein] hydro-lyase | (R)-3-Hydroxybutanoyl-[acyl-carrier protein] → H2O + But-2-enoyl-[acyl-carrier protein] | cytosol | 4.2.1.59, 4.2.1.58, 4.2.1.60, 4.2.1.61 | - | -
rxn07981_c0: 3-hydroxyacyl-[acyl-carrier-protein] dehydratase (n-C4:0) | (R)-3-Hydroxyacyl-[acyl-carrier protein] ⇌ H2O + But-2-enoyl-[acyl-carrier protein] | cytosol | 4.2.1.59, 4.2.1.58, 4.2.1.60, 4.2.1.61 | - | -
rxn05330_c0: (3R)-3-Hydroxybutanoyl-[acyl-carrier-protein] hydro-lyase | D-3-Hydroxyhexanoyl-[acp] ⇌ H2O + (2E)-Hexenoyl-[acp] | cytosol | 2.3.1.86 | NZ_CP016211_1_13304001_13305551 or NZ_CP016211_1_13551650_13550145 or NZ_CP016211_1_3178756_3177104 or NZ_CP016211_1_5282130_5280631 or NZ_CP016211_1_8035431_8036960 or NZ_CP016211_1_8438867_8440465 or NZ_CP016211_1_9373393_9375018 | -
rxn05332_c0: (3R)-3-Hydroxypalmitoyl-[acyl-carrier-protein] hydro-lyase | R-3-hydroxypalmitoyl-acyl-carrierprotein- ⇌ H2O + (2E)-Hexadecenoyl-[acp] | cytosol | 2.3.1.86 | NZ_CP016211_1_13304001_13305551 or NZ_CP016211_1_13551650_13550145 or NZ_CP016211_1_3178756_3177104 or NZ_CP016211_1_5282130_5280631 or NZ_CP016211_1_8035431_8036960 or NZ_CP016211_1_8438867_8440465 or NZ_CP016211_1_9373393_9375018 | -
rxn05334_c0: (3R)-3-Hydroxybutanoyl-[acyl-carrier-protein] hydro-lyase | (R)-3-Hydroxyoctanoyl-[acyl-carrier protein] → H2O + (2E)-Octenoyl-[acp] | cytosol | 2.3.1.86 | NZ_CP016211_1_13304001_13305551 or NZ_CP016211_1_13551650_13550145 or NZ_CP016211_1_3178756_3177104 or NZ_CP016211_1_5282130_5280631 or NZ_CP016211_1_8035431_8036960 or NZ_CP016211_1_8438867_8440465 or NZ_CP016211_1_9373393_9375018 | -
rxn05335_c0: (3R)-3-Hydroxypalmitoyl-[acyl-carrier-protein] hydro-lyase | HMA ⇌ H2O + (2E)-Tetradecenoyl-[acp] | cytosol | 2.3.1.86 | NZ_CP016211_1_13304001_13305551 or NZ_CP016211_1_13551650_13550145 or NZ_CP016211_1_3178756_3177104 or NZ_CP016211_1_5282130_5280631 or NZ_CP016211_1_8035431_8036960 or NZ_CP016211_1_8438867_8440465 or NZ_CP016211_1_9373393_9375018 | -
rxn05336_c0: (3R)-3-Hydroxypalmitoyl-[acyl-carrier-protein]:NADP+ oxidoreductase | NADP + R-3-hydroxypalmitoyl-acyl-carrierprotein- ⇌ H+ + NADPH + 3-oxohexadecanoyl-acp | cytosol | 2.3.1.86 | NZ_CP016211_1_13304001_13305551 or NZ_CP016211_1_13551650_13550145 or NZ_CP016211_1_3178756_3177104 or NZ_CP016211_1_3427563_3426823 or NZ_CP016211_1_5282130_5280631 or NZ_CP016211_1_8035431_8036960 or NZ_CP016211_1_8438867_8440465 or NZ_CP016211_1_9373393_9375018 | -
rxn05337_c0: (3R)-3-Hydroxyhexanoyl-[acyl-carrier-protein]:NADP+ oxidoreductase | NADP + D-3-Hydroxyhexanoyl-[acp] ⇌ H+ + NADPH + 3-Oxohexanoyl-[acp] | cytosol | 2.3.1.86 | NZ_CP016211_1_13304001_13305551 or NZ_CP016211_1_13551650_13550145 or NZ_CP016211_1_3178756_3177104 or NZ_CP016211_1_3427563_3426823 or NZ_CP016211_1_5282130_5280631 or NZ_CP016211_1_8035431_8036960 or NZ_CP016211_1_8438867_8440465 or NZ_CP016211_1_9373393_9375018 | -
rxn05338_c0: (3R)-3-Hydroxydecanoyl-[acyl-carrier-protein]:NADP+ oxidoreductase | H+ + NADPH + 3-oxodecanoyl-acp → NADP + (R)-3-Hydroxydecanoyl-[acyl-carrier protein] | cytosol | 2.3.1.86 | NZ_CP016211_1_13304001_13305551 or NZ_CP016211_1_13551650_13550145 or NZ_CP016211_1_3178756_3177104 or NZ_CP016211_1_3427563_3426823 or NZ_CP016211_1_5282130_5280631 or NZ_CP016211_1_8035431_8036960 or NZ_CP016211_1_8438867_8440465 or NZ_CP016211_1_9373393_9375018 | -
rxn05333_c0: (3R)-3-Hydroxybutanoyl-[acyl-carrier-protein] hydro-lyase | (R)-3-Hydroxydecanoyl-[acyl-carrier protein] ⇌ H2O + (2E)-Decenoyl-[acp] | cytosol | 2.3.1.86 | NZ_CP016211_1_13304001_13305551 or NZ_CP016211_1_13551650_13550145 or NZ_CP016211_1_3178756_3177104 or NZ_CP016211_1_5282130_5280631 or NZ_CP016211_1_8035431_8036960 or NZ_CP016211_1_8438867_8440465 or NZ_CP016211_1_9373393_9375018 | -
rxn05339_c0: (3R)-3-Hydroxybutanoyl-[acyl-carrier protein]:NADP+ oxidoreductase | NADP + (R)-3-Hydroxybutanoyl-[acyl-carrier protein] ⇌ H+ + NADPH + Acetoacetyl-ACP | cytosol | 2.3.1.86 | NZ_CP016211_1_13304001_13305551 or NZ_CP016211_1_13551650_13550145 or NZ_CP016211_1_3178756_3177104 or NZ_CP016211_1_3427563_3426823 or NZ_CP016211_1_5282130_5280631 or NZ_CP016211_1_8035431_8036960 or NZ_CP016211_1_8438867_8440465 or NZ_CP016211_1_9373393_9375018 | -
rxn05340_c0: (3R)-3-Hydroxydodecanoyl-[acyl-carrier-protein]:NADP+ oxidoreductase | NADP + D-3-Hydroxydodecanoyl-[acp] ⇌ H+ + NADPH + 3-oxododecanoyl-acp | cytosol | 2.3.1.86 | NZ_CP016211_1_13304001_13305551 or NZ_CP016211_1_13551650_13550145 or NZ_CP016211_1_3178756_3177104 or NZ_CP016211_1_3427563_3426823 or NZ_CP016211_1_5282130_5280631 or NZ_CP016211_1_8035431_8036960 or NZ_CP016211_1_8438867_8440465 or NZ_CP016211_1_9373393_9375018 | -
rxn05341_c0: (3R)-3-Hydroxyoctanoyl-[acyl-carrier-protein]:NADP+ oxidoreductase | NADP + (R)-3-Hydroxyoctanoyl-[acyl-carrier protein] ⇌ H+ + NADPH + 3-oxooctanoyl-acp | cytosol | 2.3.1.86 | NZ_CP016211_1_13304001_13305551 or NZ_CP016211_1_13551650_13550145 or NZ_CP016211_1_3178756_3177104 or NZ_CP016211_1_3427563_3426823 or NZ_CP016211_1_5282130_5280631 or NZ_CP016211_1_8035431_8036960 or NZ_CP016211_1_8438867_8440465 or NZ_CP016211_1_9373393_9375018 | -
rxn05342_c0: (3R)-3-Hydroxytetradecanoyl-[acyl-carrier-protein]:NADP+ oxidoreductase | NADP + HMA ⇌ H+ + NADPH + 3-oxotetradecanoyl-acp | cytosol | 2.3.1.86 | NZ_CP016211_1_13304001_13305551 or NZ_CP016211_1_13551650_13550145 or NZ_CP016211_1_3178756_3177104 or NZ_CP016211_1_3427563_3426823 or NZ_CP016211_1_5282130_5280631 or NZ_CP016211_1_8035431_8036960 or NZ_CP016211_1_8438867_8440465 or NZ_CP016211_1_9373393_9375018 | -
rxn06698_c0: (3R)-3-Hydroxypalmitoyl-[acyl-carrier protein] hydro-lyase | R-3-hydroxypalmitoyl-acyl-carrierprotein- ⇌ H2O + 2-Hexadecenoyl-[acyl-carrier protein] | cytosol | 4.2.1.59, 4.2.1.58, 4.2.1.60, 4.2.1.61 | - | -
rxn07987_c0: 3-oxoacyl-[acyl-carrier-protein] reductase (n-C12:1) | H+ + NADPH + 3-oxo-cis-dodec-5-enoyl-[acyl-carrier protein] ⇌ NADP + (R)-3-hydroxy-cis-dodec-5-enoyl-[acyl-carrier protein] | cytosol | 1.1.1.100 | NZ_CP016211_1_3427563_3426823 | -
rxn07976_c0: 3-hydroxyacyl-[acyl-carrier-protein] dehydratase (n-C12:1) | (R)-3-hydroxy-cis-dodec-5-enoyl-[acyl-carrier protein] → H2O + trans-3-cis-5-dodecenoyl-[acyl-carrier protein] | cytosol | 4.2.1.59, 4.2.1.58, 4.2.1.60, 4.2.1.61 | - | -
rxn07989_c0: 3-oxoacyl-[acyl-carrier-protein] reductase (n-C14:1) | H+ + NADPH + 3-oxo-cis-myristol-7-eoyl-[acyl-carrier protein] ⇌ NADP + (R)-3-hydroxy-cis-myristol-7-eoyl-[acyl-carrier protein] | cytosol | 1.1.1.100 | NZ_CP016211_1_3427563_3426823 | -
rxn07977_c0: 3-hydroxyacyl-[acyl-carrier-protein] dehydratase (n-C14:1) | (R)-3-hydroxy-cis-myristol-7-eoyl-[acyl-carrier protein] → H2O + trans-3-cis-7-myristoleoyl-[acyl-carrier protein] | cytosol | 4.2.1.59, 4.2.1.58, 4.2.1.60, 4.2.1.61 | - | -
rxn07991_c0: 3-oxoacyl-[acyl-carrier-protein] reductase (n-C16:1) | H+ + NADPH + 3-oxo-cis-palm-9-eoyl-[acyl-carrier protein] ⇌ NADP + (R)-3-hydroxy-cis-palm-9-eoyl-[acyl-carrier protein] | cytosol | 1.1.1.100 | NZ_CP016211_1_3427563_3426823 | -
rxn07978_c0: 3-hydroxyacyl-[acyl-carrier-protein] dehydratase (n-C16:1) | (R)-3-hydroxy-cis-palm-9-eoyl-[acyl-carrier protein] → H2O + trans-3-cis-9-palmitoleoyl-[acyl-carrier protein] | cytosol | 4.2.1.59, 4.2.1.58, 4.2.1.60, 4.2.1.61 | - | -
rxn07992_c0: 3-oxoacyl-[acyl-carrier-protein] reductase (n-C18:0) | H+ + NADPH + 3-Oxooctadecanoyl-[acyl-carrier protein] ⇌ NADP + R-3-Hydroxyoctadecanoyl-acyl-carrierprotein- | cytosol | 1.1.1.100 | NZ_CP016211_1_3427563_3426823 | -
rxn07979_c0: 3-hydroxyacyl-[acyl-carrier-protein] dehydratase (n-C18:0) | R-3-Hydroxyoctadecanoyl-acyl-carrierprotein- → H2O + trans-octadec-2-enoyl-[acyl-carrier protein] | cytosol | 4.2.1.59, 4.2.1.58, 4.2.1.60, 4.2.1.61 | - | -
rxn07993_c0: 3-oxoacyl-[acyl-carrier-protein] reductase (n-C18:1) | H+ + NADPH + 3-oxo-cis-vacc-11-enoyl-[acyl-carrier protein] ⇌ NADP + (R)-3-hydroxy-cis-vacc-11-enoyl-[acyl-carrier protein] | cytosol | 1.1.1.100 | NZ_CP016211_1_3427563_3426823 | -
rxn07980_c0: 3-hydroxyacyl-[acyl-carrier-protein] dehydratase (n-C18:1) | (R)-3-hydroxy-cis-vacc-11-enoyl-[acyl-carrier protein] → H2O + trans-3-cis-11-vacceoyl-[acyl-carrier protein] | cytosol | 4.2.1.59, 4.2.1.58, 4.2.1.60, 4.2.1.61 | - | -

Genes: NZ_CP016211_1_13304001_13305551, NZ_CP016211_1_13551650_13550145, NZ_CP016211_1_3178756_3177104, NZ_CP016211_1_5282130_5280631, NZ_CP016211_1_8035431_8036960, NZ_CP016211_1_8438867_8440465, NZ_CP016211_1_9373393_9375018, NZ_CP016211_1_3427563_3426823